Pyrimidine metabolism in Alkalispirochaeta odontotermitis JC202
Subsystem of EMBL GEMs Alkalispirochaeta odontotermitis JC202, a genome-scale metabolic model of Alkalispirochaeta odontotermitis JC202. It holds 4 reactions and 2 genes.
The model file names no subsystems; reactions are grouped by the subsystem or pathway that their identifiers have in BiGG, VMH, KEGG or MetaCyc, so a group may be only a fragment of its pathway.

reaction | equation | compartment | EC | gene rule | PMID
DCMPDA: DCMP deaminase | DCMP + H+ + H2O ⇌ DUMP + Ammonium | cytosol | 3.5.4.12 | WP_037560886.1 | -
PYNP1: Pyrimidine-nucleoside phosphorylase (cytosine) | Cytosine + Alpha-D-Ribose 1-phosphate → Cytidine + Phosphate | cytosol | 2.4.2.2 | - | -
ITCY: ITP:cytidine 5'-phosphotransferase | Cytidine + ITP → CMP + H+ + IDP | cytosol | 2.7.1.48 | WP_037562239.1 | -
URIK3: Uridine kinase (ITP:Uridine) | ITP + Uridine → H+ + IDP + UMP | cytosol | 2.7.1.48 | WP_037562239.1 | -

Genes: WP_037560886.1, WP_037562239.1